Organism: Avicennia marina
Source: MapMan bin assignment (PLAZA 5.0)

Component (1):
MSTRG.25478

Component (1):
MSTRG.18164

MapMan bin: DNA damage response > mismatch repair (MMR) > MLH1-PMS1 heterodimer
Identifier: 14.7.2
Parent bin: DNA damage response > mismatch repair (MMR)
Child terms with annotated genes: DNA damage response > mismatch repair (MMR) > MLH1-PMS1 heterodimer > component MLH1 (1); DNA damage response > mismatch repair (MMR) > MLH1-PMS1 heterodimer > component PMS1 (1)
